Protein modification > phosphorylation > TKL protein kinase superfamily > protein kinase (LRR-VII)
Malus domestica, MapMan bin assignment (PLAZA 5.0)

Identifier: 18.4.1.7
Parent bin: Protein modification > phosphorylation > TKL protein kinase superfamily

Genes assigned to this bin (15):
- MD04G1174900
- MD10G1278000
- MD00G1072100
- MD02G1008100
- MD07G1233900
- MD15G1016500
- MD12G1188600
- MD04G1027600
- MD01G1167900
- MD05G1298700
- MD08G1017800
- MD11G1047400
- MD15G1152400
- MD08G1017600
- MD04G1076300
